Purine metabolism - Devosia rhizosphaerae
KEGG pathway dri00230
Organism: Devosia rhizosphaerae (Prokaryotes > Bacteria > Alphaproteobacteria > Devosia)
Derived from the reference map by orthology, which does not show that the pathway is active here.
Only part of this genome's gene assignments is listed here.
Class: Metabolism > Nucleotide metabolism

## De novo purine biosynthesis, PRPP + glutamine => IMP (module M00048, complete in this genome)
1) 5-Phospho-alpha-D-ribose 1-diphosphate + L-Glutamine => 5-Phosphoribosylamine. 5-Phosphoribosylamine + Diphosphate + L-Glutamate <=> L-Glutamine + 5-Phospho-alpha-D-ribose 1-diphosphate + H2O (R01072, EC 2.4.2.14). Catalysed by amidophosphoribosyltransferase: purF (QOV41_14405).
2) 5-Phosphoribosylamine => 5'-Phosphoribosylglycinamide. ATP + 5-Phosphoribosylamine + Glycine <=> ADP + Orthophosphate + 5'-Phosphoribosylglycinamide (R04144, EC 6.3.4.13). Catalysed by phosphoribosylamine---glycine ligase: purD (QOV41_16605).
3) 5'-Phosphoribosylglycinamide => 5'-Phosphoribosyl-N-formylglycinamide. 10-Formyltetrahydrofolate + 5'-Phosphoribosylglycinamide <=> Tetrahydrofolate + 5'-Phosphoribosyl-N-formylglycinamide (R04325, EC 2.1.2.2). Catalysed by phosphoribosylglycinamide formyltransferase 1: purN (QOV41_11210).
4) 5'-Phosphoribosyl-N-formylglycinamide => 2-(Formamido)-N1-(5'-phosphoribosyl)acetamidine. ATP + 5'-Phosphoribosyl-N-formylglycinamide + L-Glutamine + H2O <=> ADP + Orthophosphate + 2-(Formamido)-N1-(5'-phosphoribosyl)acetamidine + L-Glutamate (R04463, EC 6.3.5.3). Catalysed by phosphoribosylformylglycinamidine synthase subunit PurS: purS (QOV41_08135); phosphoribosylformylglycinamidine synthase subunit PurQ / glutaminase: purQ (QOV41_08125); phosphoribosylformylglycinamidine synthase subunit PurL: purL (QOV41_08115).
5) 2-(Formamido)-N1-(5'-phosphoribosyl)acetamidine => Aminoimidazole ribotide. ATP + 2-(Formamido)-N1-(5'-phosphoribosyl)acetamidine <=> ADP + Orthophosphate + Aminoimidazole ribotide (R04208, EC 6.3.3.1). Catalysed by phosphoribosylformylglycinamidine cyclo-ligase: purM (QOV41_11205).
6) Aminoimidazole ribotide => 5-Carboxyamino-1-(5-phospho-D-ribosyl)imidazole. Reaction R07404.
7) 5-Carboxyamino-1-(5-phospho-D-ribosyl)imidazole <=> 1-(5-Phospho-D-ribosyl)-5-amino-4-imidazolecarboxylate (R07405, EC 5.4.99.18). Catalysed by 5-(carboxyamino)imidazole ribonucleotide mutase: purE (QOV41_04465).
8) 1-(5-Phospho-D-ribosyl)-5-amino-4-imidazolecarboxylate <=> 1-(5'-Phosphoribosyl)-5-amino-4-(N-succinocarboxamide)-imidazole. Reaction R04591.
9) 1-(5'-Phosphoribosyl)-5-amino-4-(N-succinocarboxamide)-imidazole <=> 1-(5'-Phosphoribosyl)-5-amino-4-imidazolecarboxamide. 1-(5'-Phosphoribosyl)-5-amino-4-(N-succinocarboxamide)-imidazole <=> Fumarate + 1-(5'-Phosphoribosyl)-5-amino-4-imidazolecarboxamide (R04559, EC 4.3.2.2). Catalysed by adenylosuccinate lyase: purB (QOV41_08155).
10) 1-(5'-Phosphoribosyl)-5-amino-4-imidazolecarboxamide => 1-(5'-Phosphoribosyl)-5-formamido-4-imidazolecarboxamide. 10-Formyltetrahydrofolate + 1-(5'-Phosphoribosyl)-5-amino-4-imidazolecarboxamide <=> Tetrahydrofolate + 1-(5'-Phosphoribosyl)-5-formamido-4-imidazolecarboxamide (R04560, EC 2.1.2.3). Catalysed by phosphoribosylaminoimidazolecarboxamide formyltransferase / IMP cyclohydrolase: purH (QOV41_01195).
11) 1-(5'-Phosphoribosyl)-5-formamido-4-imidazolecarboxamide <=> IMP. IMP + H2O <=> 1-(5'-Phosphoribosyl)-5-formamido-4-imidazolecarboxamide (R01127, EC 3.5.4.10). Catalysed by phosphoribosylaminoimidazolecarboxamide formyltransferase / IMP cyclohydrolase: purH.

## Guanine ribonucleotide biosynthesis, IMP => GDP,GTP (module M00050, complete in this genome)
1) IMP => Xanthosine 5'-phosphate. IMP + NAD+ + H2O <=> Xanthosine 5'-phosphate + NADH + H+ (R01130, EC 1.1.1.205). Catalysed by IMP dehydrogenase: guaB (QOV41_14480).
2) Xanthosine 5'-phosphate => GMP. ATP + Xanthosine 5'-phosphate + Ammonia <=> AMP + Diphosphate + GMP (R01230, EC 6.3.5.2). Catalysed by GMP synthase (glutamine-hydrolysing): guaA (QOV41_14430). Alternatively: ATP + Xanthosine 5'-phosphate + L-Glutamine + H2O <=> AMP + Diphosphate + GMP + L-Glutamate (R01231, EC 6.3.5.2). Catalysed by GMP synthase (glutamine-hydrolysing): guaA.
3) GMP <=> GDP. ATP + GMP <=> ADP + GDP (R00332, EC 2.7.4.8). Catalysed by guanylate kinase: gmk (QOV41_14335).
4) GDP <=> GTP. ATP + GDP <=> ADP + GTP (R00330, EC 2.7.4.6). Catalysed by nucleoside-diphosphate kinase: ndk (QOV41_14260).

## Adenine ribonucleotide biosynthesis, IMP => ADP,ATP (module M00049, complete in this genome)
1) IMP => N6-(1,2-Dicarboxyethyl)-AMP. Reaction R01135.
2) N6-(1,2-Dicarboxyethyl)-AMP => AMP. N6-(1,2-Dicarboxyethyl)-AMP <=> Fumarate + AMP (R01083, EC 4.3.2.2). Catalysed by adenylosuccinate lyase: purB.
3) AMP <=> ADP. Reaction R00127 or R00333.
4) ADP <=> ATP. ATP + NDP <=> ADP + Nucleoside triphosphate (R00331, EC 2.7.4.6). Catalysed by nucleoside-diphosphate kinase: ndk.

## Adenine ribonucleotide degradation, AMP => Urate (module M00958, partly present)
1) AMP => IMP. Reaction R00181.
2) IMP => Inosine. IMP + H2O <=> Inosine + Orthophosphate (R01126, EC 3.1.3.5). Catalysed by 5'/3'-nucleotidase: surE (QOV41_11790).
3) From the substrate of step 1: AMP => Adenosine. AMP + H2O <=> Adenosine + Orthophosphate (R00183, EC 3.1.3.5). Catalysed by 5'/3'-nucleotidase: surE.
4) Adenosine => Inosine. Adenosine + H2O <=> Inosine + Ammonia (R01560, EC 3.5.4.4). Catalysed by purine-nucleoside/S-methyl-5'-thioadenosine phosphorylase / adenosine deaminase: pgeF (QOV41_05750).
5) Inosine <=> Hypoxanthine. Inosine + Orthophosphate <=> Hypoxanthine + alpha-D-Ribose 1-phosphate (R01863, EC 2.4.2.1). Catalysed by purine-nucleoside phosphorylase: deoD (QOV41_01565); purine-nucleoside/S-methyl-5'-thioadenosine phosphorylase / adenosine deaminase: pgeF.
6) Hypoxanthine => Xanthine. Reaction R01768 or R01769.
7) Xanthine => Urate. Reaction R02103 or R02107.

## Guanine ribonucleotide degradation, GMP => Urate (module M00959, partly present)
1) GMP => Guanosine. GMP + H2O <=> Guanosine + Orthophosphate (R01227, EC 3.1.3.5). Catalysed by 5'/3'-nucleotidase: surE.
2) Guanosine <=> Guanine. Guanosine + Orthophosphate <=> Guanine + alpha-D-Ribose 1-phosphate (R02147, EC 2.4.2.1). Catalysed by purine-nucleoside phosphorylase: deoD; purine-nucleoside/S-methyl-5'-thioadenosine phosphorylase / adenosine deaminase: pgeF.
3) Guanine => Xanthine. Guanine + H2O <=> Xanthine + Ammonia (R01676, EC 3.5.4.3). Catalysed by guanine deaminase: guaD (QOV41_05580).
4) Xanthine => Urate. Reaction R02103 or R02107.

## Further reactions
5-Hydroxyisourate => 5-Hydroxy-2-oxo-4-ureido-2,5-dihydro-1H-imidazole-5-carboxylate. 5-Hydroxyisourate + H2O <=> 5-Hydroxy-2-oxo-4-ureido-2,5-dihydro-1H-imidazole-5-carboxylate (R06601, EC 3.5.2.17). Catalysed by 5-hydroxyisourate hydrolase: uraH (QOV41_05535).
(S)-Allantoin <=> Allantoate. (S)-Allantoin + H2O <=> Allantoate (R02425, EC 3.5.2.5). Catalysed by allantoinase: puuE (QOV41_05530).
Adenine => Hypoxanthine. Adenine + H2O <=> Hypoxanthine + Ammonia (R01244, EC 3.5.4.2). Catalysed by adenine deaminase: ade (QOV41_05595).
Hypoxanthine => IMP. IMP + Diphosphate <=> Hypoxanthine + 5-Phospho-alpha-D-ribose 1-diphosphate (R01132, EC 2.4.2.8). Catalysed by hypoxanthine phosphoribosyltransferase: hpt (QOV41_02880).
Adenine <=> Deoxyadenosine. Deoxyadenosine + Orthophosphate <=> Adenine + 2-Deoxy-D-ribose 1-phosphate (R02557, EC 2.4.2.1). Catalysed by purine-nucleoside phosphorylase: deoD.
dADP <=> dATP. ATP + dADP <=> ADP + dATP (R01137, EC 2.7.4.6). Catalysed by nucleoside-diphosphate kinase: ndk.
dAMP <=> Deoxyadenosine. dAMP + H2O <=> Deoxyadenosine + Orthophosphate (R02088, EC 3.1.3.5). Catalysed by 5'/3'-nucleotidase: surE.
Deoxyinosine <=> Hypoxanthine. Deoxyinosine + Orthophosphate <=> Hypoxanthine + 2-Deoxy-D-ribose 1-phosphate (R02748, EC 2.4.2.1). Catalysed by purine-nucleoside phosphorylase: deoD.
Adenosine <=> Adenine. Adenosine + Orthophosphate <=> Adenine + alpha-D-Ribose 1-phosphate (R01561, EC 2.4.2.1). Catalysed by purine-nucleoside phosphorylase: deoD; purine-nucleoside/S-methyl-5'-thioadenosine phosphorylase / adenosine deaminase: pgeF.
Xanthine => Xanthosine 5'-phosphate. Xanthosine 5'-phosphate + Diphosphate <=> Xanthine + 5-Phospho-alpha-D-ribose 1-diphosphate (R02142, EC 2.4.2.22, 2.4.2.8). Catalysed by hypoxanthine phosphoribosyltransferase: hpt; xanthine phosphoribosyltransferase: gpt (QOV41_08190).
Xanthosine 5'-phosphate => Xanthosine. Xanthosine 5'-phosphate + H2O <=> Xanthosine + Orthophosphate (R02719, EC 3.1.3.5). Catalysed by 5'/3'-nucleotidase: surE.
Xanthosine <=> Xanthine. Xanthosine + Orthophosphate <=> Xanthine + alpha-D-Ribose 1-phosphate (R02297, EC 2.4.2.1). Catalysed by purine-nucleoside phosphorylase: deoD.
Urea => HCO3- + Ammonia. Urea + 2 H2O <=> HCO3- + 2 Ammonia (R13420, EC 3.5.1.5). Catalysed by urease subunit alpha: ureC (QOV41_06890).
ATP => AMP. ATP + H2O <=> AMP + Diphosphate (R00087, EC 3.6.1.9). Catalysed by nucleoside triphosphate diphosphatase: mazG (QOV41_11065).
Guanine => GMP. GMP + Diphosphate <=> Guanine + 5-Phospho-alpha-D-ribose 1-diphosphate (R01229, EC 2.4.2.22, 2.4.2.8). Catalysed by hypoxanthine phosphoribosyltransferase: hpt; xanthine phosphoribosyltransferase: gpt.
dGDP <=> dGTP. ATP + dGDP <=> ADP + dGTP (R01857, EC 2.7.4.6). Catalysed by nucleoside-diphosphate kinase: ndk.
dGMP <=> Deoxyguanosine. dGMP + H2O <=> Deoxyguanosine + Orthophosphate (R01968, EC 3.1.3.5). Catalysed by 5'/3'-nucleotidase: surE.
dGMP <=> dGDP. ATP + dGMP <=> ADP + dGDP (R02090, EC 2.7.4.8). Catalysed by guanylate kinase: gmk.
N6-Succino-2-amino-2'-deoxyadenylate => dZMP. N6-Succino-2-amino-2'-deoxyadenylate <=> dZMP + Fumarate (R12851, EC 4.3.2.2). Catalysed by adenylosuccinate lyase: purB.
dZMP => dZDP. dZMP + ATP <=> dZDP + ADP (R12852, EC 2.7.4.8). Catalysed by guanylate kinase: gmk.
dZDP => dZTP. dZDP + ATP <=> dZTP + ADP (R12853, EC 2.7.4.6). Catalysed by nucleoside-diphosphate kinase: ndk.
Deoxyguanosine <=> Guanine. Deoxyguanosine + Orthophosphate <=> Guanine + 2-Deoxy-D-ribose 1-phosphate (R01969, EC 2.4.2.1). Catalysed by purine-nucleoside phosphorylase: deoD.
GTP => GMP. GTP + H2O <=> GMP + Diphosphate (R00426, EC 3.6.1.9). Catalysed by nucleoside triphosphate diphosphatase: mazG.
GTP => Guanosine 3'-diphosphate 5'-triphosphate. ATP + GTP <=> AMP + Guanosine 3'-diphosphate 5'-triphosphate (R00429, EC 2.7.6.5). Catalysed by GTP diphosphokinase / guanosine-3',5'-bis(diphosphate) 3'-diphosphatase: QOV41_13945.
Guanosine 3',5'-bis(diphosphate) <=> GDP. Guanosine 3',5'-bis(diphosphate) + H2O <=> GDP + Diphosphate (R00336, EC 3.1.7.2). Catalysed by GTP diphosphokinase / guanosine-3',5'-bis(diphosphate) 3'-diphosphatase: QOV41_13945.
IDP <=> ITP. ATP + IDP <=> ADP + ITP (R00722, EC 2.7.4.6). Catalysed by nucleoside-diphosphate kinase: ndk.
ITP => IMP. ITP + H2O <=> IMP + Diphosphate (R00720, EC 3.6.1.66, 3.6.1.8). Catalysed by nucleoside triphosphate diphosphatase: mazG.
dIDP <=> dITP. ATP + dIDP <=> ADP + dITP (R03530, EC 2.7.4.6). Catalysed by nucleoside-diphosphate kinase: ndk.
3'-AMP => Adenosine. 3'-AMP + H2O <=> Adenosine + Orthophosphate (R01562, EC 3.1.3.6). Catalysed by 5'/3'-nucleotidase: surE.
Guanosine 3'-phosphate => Guanosine. Guanosine 3'-phosphate + H2O <=> Guanosine + Orthophosphate (R02148, EC 3.1.3.6). Catalysed by 5'/3'-nucleotidase: surE.
Sulfate => Adenylyl sulfate. ATP + Sulfate <=> Diphosphate + Adenylyl sulfate (R00529, EC 2.7.7.4). Catalysed by bifunctional enzyme CysN/CysC: cysN (QOV41_10060); sulfate adenylyltransferase subunit 2: cysD (QOV41_10055).
Adenylyl sulfate => 3'-Phosphoadenylyl sulfate. ATP + Adenylyl sulfate <=> ADP + 3'-Phosphoadenylyl sulfate (R00509, EC 2.7.1.25). Catalysed by bifunctional enzyme CysN/CysC: cysN.

## Modules complete in this genome
De novo purine biosynthesis, PRPP + glutamine => IMP (M00048)
Adenine ribonucleotide biosynthesis, IMP => ADP,ATP (M00049)
Guanine ribonucleotide biosynthesis, IMP => GDP,GTP (M00050)
